Pathway: Viral life cycle - HIV-1 - Microtus oregoni (creeping vole)
KEGG pathway morg03250
Organism: Microtus oregoni (creeping vole) (Eukaryotes > Animals > Mammals > Rodents)
The steps and any description are KEGG's general ones. This genome's genes are matched to them by orthology.
Class: Genetic Information Processing > Information processing in viruses

Interactions and regulation (reference wiring, genes placed by orthology):
  121444100 [HGS]/121444608 [HGS] binds Tsg101.
  Ppia group (Ppia, 121460934 [PPIA], 121455031 [PPIA], 121455801 [PPIA], 121461851 [PPIA], 121461861 [PPIA], 121462987 [PPIA], 121457356 [PPIA], 121464472 [PPIA], 121465308 [PPIA], 121465407 [PPIA], 121459486 [PPIA], 121465713 [PPIA], 121453612 [PPIA], 121450584 [PPIA], 121451698 [PPIA], 121437335 [PPIA], 121437534 [PPIA], 121437582 [PPIA], 121444686 [PPIA], 121450673 [PPIA], 121438581 [PPIA], 121439503 [PPIA], 121439873 [PPIA], 121440167 [PPIA], 121433162 [PPIA], 121433609 [PPIA], 121441703 [PPIA], 121434383 [PPIA], 121434787 [PPIA], 121435000 [PPIA], 121435001 [PPIA], 121435002 [PPIA], 121435499 [PPIA], 121449699 [PPIA], 121435934 [PPIA], 121444670 [PPIA]) binds Tnpo3.
  Tnpo3 binds Cpsf7/Cpsf6.
  Cpsf7/Cpsf6 binds Tnpo3.
  Tnpo3 binds Ppia group.
  Ran/121458531 [RAN]/121449586 [RAN] binds Xpo1.
  Aff4 binds Cdk9, Ccnt2/Ccnt1, Ell2 group (Ell2, Ell, Ell3, 121437331 [ELL], 121437452 [ELL]) and Mllt1/Mllt3.
  Cdk9 phosphorylates Nelfb group (Nelfb, Nelfcd, Nelfe, 121459488 [WHSC2], 121436477 [WHSC2]) and Supt4h1/Supt5h.

Genes:
  121464452: C-C chemokine receptor type 5 [K04180]
  Cxcr4 (121446134): C-X-C chemokine receptor type 4 [K04189]
  Cd4 (121440366): T-cell surface glycoprotein CD4 [K06454]
  Map1b (121455742): microtubule-associated protein 1B [K10429]
  Map1s (121463003): microtubule-associated protein 1S isoform X1 [K10429]
  Map1a (121465658): microtubule-associated protein 1A isoform X1 [K10429]
  Fez1 (121451969): fasciculation and elongation protein zeta-1 isoform X1 [K25663]
  121433996: protein bicaudal D homolog 2 isoform X1 [K18739]
  Bicd1 (121435255): protein bicaudal D homolog 1 isoform X1 [K18739]
  121443243: protein bicaudal D homolog 2 isoform X1 [K18739]
  121457301: tripartite motif-containing protein 30A-like [K10648; EC 2.3.2.27]
  121457812: tripartite motif-containing protein 30A-like [K10648; EC 2.3.2.27]
  121457890: tripartite motif-containing protein 30A-like [K10648; EC 2.3.2.27]
  121458122: tripartite motif-containing protein 30A-like [K10648; EC 2.3.2.27]
  121458131: tripartite motif-containing protein 30A-like isoform X1 [K10648; EC 2.3.2.27]
  121461126: DNA dC->dU-editing enzyme APOBEC-3-like isoform X1 [K18750; EC 3.5.4.-]
  Samhd1 (121460406): deoxynucleoside triphosphate triphosphohydrolase SAMHD1 isoform X1 [K22544; EC 3.1.5.-]
  Psip1 (121448006): PC4 and SFRS1-interacting protein isoform X1 [K25057]
  121444327: peptidyl-prolyl cis-trans isomerase NIMA-interacting 1-like [K09578; EC 5.2.1.8]
  Pin1 (121451679): peptidyl-prolyl cis-trans isomerase NIMA-interacting 1 [K09578; EC 5.2.1.8]
  121445045: peptidyl-prolyl cis-trans isomerase NIMA-interacting 1-like [K09578; EC 5.2.1.8]
  Smarcb1 (121435704): SWI/SNF-related matrix-associated actin-dependent regulator of chromatin subfamily B member 1 isoform X1 [K11648]
  121460934: peptidyl-prolyl cis-trans isomerase A-like [K03767; EC 5.2.1.8]
  121455031: peptidyl-prolyl cis-trans isomerase A-like [K03767; EC 5.2.1.8]
  121455801: peptidyl-prolyl cis-trans isomerase A-like [K03767; EC 5.2.1.8]
  121461851: peptidyl-prolyl cis-trans isomerase A-like [K03767; EC 5.2.1.8]
  121461861: peptidyl-prolyl cis-trans isomerase A-like [K03767; EC 5.2.1.8]
  121462987: peptidyl-prolyl cis-trans isomerase A-like [K03767; EC 5.2.1.8]
  121457356: peptidyl-prolyl cis-trans isomerase A-like [K03767; EC 5.2.1.8]
  121464472: peptidyl-prolyl cis-trans isomerase A-like [K03767; EC 5.2.1.8]
  121465308: peptidyl-prolyl cis-trans isomerase A-like [K03767; EC 5.2.1.8]
  121465407: peptidyl-prolyl cis-trans isomerase A-like [K03767; EC 5.2.1.8]
  Ppia (121459463): peptidyl-prolyl cis-trans isomerase A [K03767; EC 5.2.1.8]
  121459486: peptidyl-prolyl cis-trans isomerase A [K03767; EC 5.2.1.8]
  121465713: peptidyl-prolyl cis-trans isomerase A-like [K03767; EC 5.2.1.8]
  121453612: peptidyl-prolyl cis-trans isomerase A-like [K03767; EC 5.2.1.8]
  121450584: peptidyl-prolyl cis-trans isomerase A-like [K03767; EC 5.2.1.8]
  121451698: peptidyl-prolyl cis-trans isomerase A-like [K03767; EC 5.2.1.8]
  121437335: peptidyl-prolyl cis-trans isomerase A [K03767; EC 5.2.1.8]
  121437534: peptidyl-prolyl cis-trans isomerase A-like [K03767; EC 5.2.1.8]
  121437582: peptidyl-prolyl cis-trans isomerase A-like [K03767; EC 5.2.1.8]
  121444686: peptidyl-prolyl cis-trans isomerase A-like [K03767; EC 5.2.1.8]
  121450673: peptidyl-prolyl cis-trans isomerase A-like [K03767; EC 5.2.1.8]
  121438581: peptidyl-prolyl cis-trans isomerase A [K03767; EC 5.2.1.8]
  121439503: peptidyl-prolyl cis-trans isomerase A-like [K03767; EC 5.2.1.8]
  121439873: peptidyl-prolyl cis-trans isomerase A-like [K03767; EC 5.2.1.8]
  121440167: peptidyl-prolyl cis-trans isomerase A-like [K03767; EC 5.2.1.8]
  121433162: peptidyl-prolyl cis-trans isomerase A-like [K03767; EC 5.2.1.8]
  121433609: peptidyl-prolyl cis-trans isomerase A-like [K03767; EC 5.2.1.8]
  121441703: peptidyl-prolyl cis-trans isomerase A-like [K03767; EC 5.2.1.8]
  121434383: peptidyl-prolyl cis-trans isomerase A [K03767; EC 5.2.1.8]
  121434787: peptidyl-prolyl cis-trans isomerase A [K03767; EC 5.2.1.8]
  121435000: peptidyl-prolyl cis-trans isomerase A-like [K03767; EC 5.2.1.8]
  121435001: peptidyl-prolyl cis-trans isomerase A-like [K03767; EC 5.2.1.8]
  121435002: peptidyl-prolyl cis-trans isomerase A-like [K03767; EC 5.2.1.8]
  121435499: peptidyl-prolyl cis-trans isomerase A-like [K03767; EC 5.2.1.8]
  121449699: peptidyl-prolyl cis-trans isomerase A-like [K03767; EC 5.2.1.8]
  121435934: peptidyl-prolyl cis-trans isomerase A-like [K03767; EC 5.2.1.8]
  121444670: peptidyl-prolyl cis-trans isomerase A-like [K03767; EC 5.2.1.8]
  Cpsf7 (121454321): cleavage and polyadenylation specificity factor subunit 7 isoform X1 [K14398]
  Cpsf6 (121456905): cleavage and polyadenylation specificity factor subunit 6 isoform X1 [K14398]
  Tnpo3 (121463300): transportin-3 isoform X1 [K15436]
  121461816: interferon-induced GTP-binding protein Mx1-like [K14754]
  Mx1 (121461821): interferon-induced GTP-binding protein Mx1 [K14754]
  Ranbp2 (121450886): E3 SUMO-protein ligase RanBP2 isoform X1 [K12172; EC 2.3.2.-]
  Nup153 (121434164): nuclear pore complex protein Nup153 isoform X1 [K14296]
  121443272: nuclear pore complex protein Nup153-like isoform X1 [K14296]
  121461086: histone acetyltransferase p300 [K04498; EC 2.3.1.48]
  Crebbp (121463856): CREB-binding protein isoform X1 [K04498; EC 2.3.1.48]
  Kat2b (121450516): histone acetyltransferase KAT2B isoform X1 [K06062; EC 2.3.1.48]
  Kat2a (121442503): histone acetyltransferase KAT2A isoform X1 [K06062; EC 2.3.1.48]
  Cdk9 (121463150): cyclin-dependent kinase 9 [K02211; EC 2.7.11.22, 2.7.11.23]
  Ccnt2 (121445977): cyclin-T2 isoform X1 [K15188]
  Ccnt1 (121441444): cyclin-T1 isoform X1 [K15188]
  Aff4 (121456721): AF4/FMR2 family member 4 isoform X1 [K15185]
  Ell2 (121455819): RNA polymerase II elongation factor ELL2 [K15183]
  Ell (121463040): RNA polymerase II elongation factor ELL isoform X1 [K15183]
  Ell3 (121465638): RNA polymerase II elongation factor ELL3 [K15183]
  121437331: RNA polymerase II elongation factor ELL2-like [K15183]
  121437452: RNA polymerase II elongation factor ELL2-like [K15183]
  Mllt1 (121459693): protein ENL isoform X1 [K15187]
  Mllt3 (121448104): protein AF-9 isoform X1 [K15187]
  121459488: negative elongation factor A [K15179]
  121436477: negative elongation factor A-like [K15179]
  Nelfb (121462917): negative elongation factor B [K15180]
  Nelfcd (121440869): negative elongation factor C/D isoform X1 [K15181]
  Nelfe (121435267): negative elongation factor E [K15182]
  Supt4h1 (121456060): transcription elongation factor SPT4 [K15171]
  Supt5h (121449327): transcription elongation factor SPT5 isoform X1 [K15172]
  Xpo1 (121459532): exportin-1 [K14290]
  121458531: GTP-binding nuclear protein Ran-like [K07936]
  Ran (121446431): GTP-binding nuclear protein Ran [K07936]
  121449586: GTP-binding nuclear protein Ran-like [K07936]
  Furin (121446377): furin [K01349; EC 3.4.21.75]
  Serinc3 (121460026): serine incorporator 3 [K25661]
  Serinc5 (121455736): serine incorporator 5 [K25655]
  Bst2 (121463036): bone marrow stromal antigen 2 [K06731]
  121444100: hepatocyte growth factor-regulated tyrosine kinase substrate isoform X1 [K12182]
  121444608: hepatocyte growth factor-regulated tyrosine kinase substrate isoform X1 [K12182]
  Tsg101 (121448160): tumor susceptibility gene 101 protein isoform X1 [K12183]
  121444049: charged multivesicular body protein 6 [K12195]
  121444630: charged multivesicular body protein 6 [K12195]
  Chmp4b (121460532): charged multivesicular body protein 4b [K12194]
  Chmp4a (121434910): LOW QUALITY PROTEIN: charged multivesicular body protein 4a [K12194]
  Pdcd6ip (121464215): programmed cell death 6-interacting protein isoform X1 [K12200]
  Vps4b (121446275): vacuolar protein sorting-associated protein 4B [K12196]
  Vps4a (121446872): vacuolar protein sorting-associated protein 4A [K12196]

Related pathways:
  Nucleocytoplasmic transport; Endocytosis
